MapMan bin: Protein biosynthesis > ribosome biogenesis > small ribosomal subunit (SSU) > SSU proteome > component RPS18
Species: Helianthus annuus
Database: MapMan bin assignment (PLAZA 5.0)
Identifier: 17.1.3.1.20
Parent bin: Protein biosynthesis > ribosome biogenesis > small ribosomal subunit (SSU) > SSU proteome

Genes assigned to this bin (5):
- HanXRQChr01g0002941
- HanXRQChr04g0118941
- HanXRQChr10g0282331
- HanXRQChr11g0338991
- HanXRQChr15g0466801
